EMBL GEMs Verminephrobacter eiseniae EF01 2: Lipopolysaccharide Biosynthesis / Recycling
Organism: Verminephrobacter eiseniae EF01 2
20 reactions and 16 genes.
The model file names no subsystems; reactions are grouped by the subsystem or pathway that their identifiers have in BiGG, VMH, KEGG or MetaCyc, so a group may be only a fragment of its pathway.

reaction | equation | compartment | EC | gene rule | PMID
3-deoxy -D-manno-octulosonic -acid 8-phosphate synthase | D-Arabinose 5-phosphate + H2O + Phosphoenolpyruvate → 3-Deoxy-D-manno-octulosonate 8-phosphate + Phosphate | cytosol | 2.5.1.55 | WP_011810394.1 | -
3-deoxy-manno-octulosonate-8-phosphatase | H2O + 3-Deoxy-D-manno-octulosonate 8-phosphate → 3-Deoxy-D-manno-2-octulosonate + Phosphate | cytosol | 3.1.3.45 | WP_011807964.1 | -
3-deoxy-manno-octulosonate cytidylyltransferase | CTP + 3-Deoxy-D-manno-2-octulosonate → CMP-3-deoxy-D-manno-octulosonate + Diphosphate | cytosol | 2.7.7.38 | WP_011812560.1 | -
3-deoxy-D-manno-octulosonic acid transferase | CMP-3-deoxy-D-manno-octulosonate + 2,3,2'3'-Tetrakis(beta-hydroxymyristoyl)-D-glucosaminyl-1,6-beta-D-glucosamine 1,4'-bisphosphate → CMP + H+ + KDO-lipid IV(A) | cytosol | 2.4.99.12 | WP_011810304.1 | -
3-deoxy-D-manno-octulosonic acid transferase | CMP-3-deoxy-D-manno-octulosonate + KDO-lipid IV(A) → CMP + H+ + KDO(2)-lipid IV(A) | cytosol | 2.4.99.13 | WP_011810304.1 | -
Endotoxin Synthesis (lauroyl transferase) | Dodecanoyl-ACP (n-C12:0ACP) + KDO(2)-lipid IV(A) → Acyl carrier protein + KDO(2)-lipid IV(A) with laurate | cytosol | 2.3.1.241 | WP_011812512.1 or WP_041950312.1 | -
UDP-N-acetylglucosamine acyltransferase | (R)-3-Hydroxytetradecanoyl-[acyl-carrier protein] + UDP-N-acetyl-D-glucosamine ⇌ Acyl carrier protein + UDP-3-O-(3-hydroxytetradecanoyl)-N-acetylglucosamine | cytosol | 2.3.1.129 | WP_011809218.1 or (WP_011809218.1 and WP_011810971.1) | -
UDP-3-O-acetylglucosamine deacetylase | H2O + UDP-3-O-(3-hydroxytetradecanoyl)-N-acetylglucosamine → Acetate + UDP-3-O-(3-hydroxytetradecanoyl)-D-glucosamine | cytosol | 3.5.1.108 | WP_011809295.1 | -
UDP-3-O-(3-hydroxymyristoyl)glucosamine acyltransferase | (R)-3-Hydroxytetradecanoyl-[acyl-carrier protein] + UDP-3-O-(3-hydroxytetradecanoyl)-D-glucosamine → Acyl carrier protein + H+ + UDP-2,3-bis(3-hydroxytetradecanoyl)glucosamine | cytosol | 2.3.1.191 | WP_011809216.1 | -
Lipid A disaccaride synthase | 2,3-Bis(3-hydroxytetradecanoyl)-beta-D-glucosaminyl 1-phosphate + UDP-2,3-bis(3-hydroxytetradecanoyl)glucosamine → H+ + Lipid A Disaccharide + UDP | cytosol | 2.4.1.182 | WP_041949870.1 | -
Tetraacyldisaccharide 4'kinase | ATP + Lipid A Disaccharide → ADP + H+ + 2,3,2'3'-Tetrakis(beta-hydroxymyristoyl)-D-glucosaminyl-1,6-beta-D-glucosamine 1,4'-bisphosphate | cytosol | 2.7.1.130 | WP_011812559.1 | -
UDP-sugar hydrolase | H2O + UDP-2,3-bis(3-hydroxytetradecanoyl)glucosamine → 2 H+ + 2,3-Bis(3-hydroxytetradecanoyl)-beta-D-glucosaminyl 1-phosphate + UMP | cytosol | 3.6.1.54 | WP_011811920.1 | -
Endotoxin Synthesis (myristoyl transferase) | KDO(2)-lipid IV(A) with laurate + Myristoyl-ACP (n-C14:0ACP) → Acyl carrier protein + KDO(2)-lipid (A) | cytosol | 2.3.1.243 | WP_041950312.1 | -
Lipid A transport via ABC system (periplasm) | ATP [cytosol] + H2O [cytosol] + KDO(2)-lipid (A) [cytosol] → ADP [cytosol] + H+ [cytosol] + Phosphate [cytosol] + KDO(2)-lipid (A) [periplasm] | several | - | WP_011808799.1 or WP_011812655.1 | -
Phosphoethanolamine transferase (c-C16:1) | KDO(2)-lipid (A) + Phosphatidylethanolamine (dihexadec-9enoyl, n-C16:1) → 1,2-Diacyl-sn-glycerol (dihexadec-9-enoyl, n-C16:1) + Phosphoethanolamine KDO(2)-lipid (A) | periplasm | - | WP_041950247.1 | -
Phosphoethanolamine lipid A transport via vector (periplasm to extracellular) | Phosphoethanolamine KDO(2)-lipid (A) [periplasm] → Phosphoethanolamine KDO(2)-lipid (A) [extracellular space] | several | - | - | -
Endotoxin Synthesis (palmitoleoyl ACP) | Cis-hexadec-9-enoyl-[acyl-carrier protein] (n-C16:1) + KDO(2)-lipid IV(A) → Acyl carrier protein + KDO(2)-lipid IV(A) with palmitoleoyl | cytosol | - | WP_041950312.1 | -
Endotoxin Synthesis (myristoyl transferase) | KDO(2)-lipid IV(A) with palmitoleoyl + Myristoyl-ACP (n-C14:0ACP) → Acyl carrier protein + Cold adapted KDO(2)-lipid (A) | cytosol | - | WP_041950312.1 | -
Lipid (cold) A transport via ABC system (periplasm) | ATP [cytosol] + H2O [cytosol] + Cold adapted KDO(2)-lipid (A) [cytosol] → ADP [cytosol] + H+ [cytosol] + Phosphate [cytosol] + Cold adapted KDO(2)-lipid (A) [periplasm] | several | - | WP_011808799.1 | -
Cold lipid A transport via vector (periplasm to extracellular) | Cold adapted KDO(2)-lipid (A) [periplasm] → Cold adapted KDO(2)-lipid (A) [extracellular space] | several | - | - | -

Genes: WP_011812512.1, WP_041950312.1, WP_011812560.1, WP_011807964.1, WP_011810394.1, WP_011808799.1, WP_011812655.1, WP_041949870.1, WP_011810304.1, WP_041950247.1, WP_011812559.1, WP_011809216.1, WP_011809218.1, WP_011810971.1, WP_011809295.1, WP_011811920.1